Xylan degradation in Exophiala oligosperma

Class: Glycan degradation. Proteins placed by automatic annotation (unreviewed entries).

Other members. Genes: PV06_01919 (A0A0D2B236), PV06_07746 (A0A0D2DDS9)
